Pathway: RNA degradation - Ignisphaera aggregans
KEGG pathway iag03018
Organism: Ignisphaera aggregans (Prokaryotes > Archaea > Thermoproteota > Ignisphaera)
Projected from a reference pathway through KEGG orthologs, so not all of it need apply to this organism.
Class: Genetic Information Processing > Folding, sorting and degradation

The correct processing, quality control and turnover of cellular RNA molecules are critical to many aspects in the expression of genetic information. In eukaryotes, two major pathways of mRNA decay exist and both pathways are initiated by poly(A) shortening of the mRNA. In the 5' to 3' pathway, this is followed by decapping which then permits the 5' to 3' exonucleolytic degradation of transcripts. In the 3' to 5' pathway, the exosome, a large multisubunit complex, plays a key role. The exosome exists in archaeal cells, too. In bacteria, endoribonuclease E, a key enzyme involved in RNA decay and processing, organizes a protein complex called degradosome. RNase E or R interacts with the phosphate-dependent exoribonuclease polynucleotide phosphorylase, DEAD-box helicases, and additional factors in the RNA-degrading complex.

Genes
* Igag_1050: RNA-binding S1 domain-containing protein [K07573]
* Igag_1503: exosome complex RNA-binding protein Rrp4 [K03679]
* Igag_1505: 3' exoribonuclease [K12589]
* Igag_1504: ribosomal RNA-processing protein RRP41/SKI6 [K11600]
* Igag_1181: enolase [K01689; EC 4.2.1.11]
* Igag_0727: beta-lactamase domain protein [K12574; EC 3.1.-.-]
